# Cysteine and methionine metabolism - Mariprofundus ferrinatatus
KEGG pathway mfn00270
Organism: Mariprofundus ferrinatatus (Prokaryotes > Bacteria > other Pseudomonadota > Mariprofundus)
Projected from a reference pathway through KEGG orthologs, so not all of it need apply to this organism.
Class: Metabolism > Amino acid metabolism

Cysteine and methionine are sulfur-containing amino acids. Cysteine is synthesized from serine through different pathways in different organism groups. In bacteria and plants, cysteine is converted from serine (via acetylserine) by transfer of hydrogen sulfide. In animals, methionine-derived homocysteine is used as sulfur source and its condensation product with serine (cystathionine) is converted to cysteine. Cysteine is metabolized to pyruvate in multiple routes. Methionine is an essential amino acid, which animals cannot synthesize. In bacteria and plants, methionine is synthesized from aspartate. S-Adenosylmethionine (SAM), synthesized from methionine and ATP, is a methyl group donor in many important transfer reactions including DNA methylation for regulation of gene expression. SAM may also be used to regenerate methionine in the methionine salvage pathway.

[Cysteine biosynthesis, serine => cysteine (module M00021, complete in this genome)]
1. L-Serine <=> O-Acetyl-L-serine. L-Serine + Acetyl-CoA <=> O-Acetyl-L-serine + CoA (R00586, EC 2.3.1.30). Catalysed by serine O-acetyltransferase: Ga0123462_0295.
2. O-Acetyl-L-serine + Hydrogen sulfide => L-Cysteine. O-Acetyl-L-serine + Hydrogen sulfide <=> L-Cysteine + Acetate (R00897, EC 2.5.1.47). Catalysed by cysteine synthase: Ga0123462_0401.

[Methionine biosynthesis, aspartate => homoserine => methionine (module M00017, partly present)]
1. L-Aspartate => 4-Phospho-L-aspartate. ATP + L-Aspartate <=> ADP + 4-Phospho-L-aspartate (R00480, EC 2.7.2.4). Catalysed by aspartate kinase: Ga0123462_0342.
2. 4-Phospho-L-aspartate => L-Aspartate 4-semialdehyde. L-Aspartate 4-semialdehyde + Orthophosphate + NADP+ <=> 4-Phospho-L-aspartate + NADPH + H+ (R02291, EC 1.2.1.11). Catalysed by aspartate-semialdehyde dehydrogenase: Ga0123462_1309.
3. L-Aspartate 4-semialdehyde <=> L-Homoserine. L-Homoserine + NAD+ <=> L-Aspartate 4-semialdehyde + NADH + H+ (R01773, EC 1.1.1.3). Catalysed by homoserine dehydrogenase: Ga0123462_1359. Alternatively: L-Homoserine + NADP+ <=> L-Aspartate 4-semialdehyde + NADPH + H+ (R01775, EC 1.1.1.3). Catalysed by homoserine dehydrogenase: Ga0123462_1359.
4. L-Homoserine <=> O-Succinyl-L-homoserine. Succinyl-CoA + L-Homoserine <=> CoA + O-Succinyl-L-homoserine (R01777, EC 2.3.1.46). Catalysed by homoserine O-succinyltransferase/O-acetyltransferase: Ga0123462_0335.
5. O-Succinyl-L-homoserine => L-Cystathionine. Reaction R03260. No gene is listed for this step.
6. From the product of step 3: L-Homoserine => O-Phospho-L-homoserine. Reaction R01771. No gene is listed for this step.
7. O-Phospho-L-homoserine => L-Cystathionine. Reaction R13363. No gene is listed for this step.
8. L-Cystathionine => L-Homocysteine. Reaction R01286. No gene is listed for this step.
9. L-Homocysteine => L-Methionine. 5-Methyltetrahydrofolate + L-Homocysteine <=> Tetrahydrofolate + L-Methionine (R00946, EC 2.1.1.13). Catalysed by 5-methyltetrahydrofolate--homocysteine methyltransferase: Ga0123462_1156.

[Methionine degradation (module M00035, partly present)]
1. L-Methionine => S-Adenosyl-L-methionine. Orthophosphate + Diphosphate + S-Adenosyl-L-methionine <=> ATP + L-Methionine + H2O (R00177, EC 2.5.1.6). Catalysed by S-adenosylmethionine synthetase: Ga0123462_0146.
2. S-Adenosyl-L-methionine => S-Adenosyl-L-homocysteine. Reaction R04858. No gene is listed for this step.
3. S-Adenosyl-L-homocysteine => L-Homocysteine. S-Adenosyl-L-homocysteine + H2O <=> Adenosine + L-Homocysteine (R00192, EC 3.13.2.1). Catalysed by adenosylhomocysteinase: Ga0123462_0145.
4. L-Serine + L-Homocysteine => L-Cystathionine. Reaction R01290. No gene is listed for this step.

[Further reactions]
* 5'-Methylthioadenosine => S-Methyl-5-thio-D-ribose 1-phosphate. 5'-Methylthioadenosine + Orthophosphate <=> Adenine + S-Methyl-5-thio-D-ribose 1-phosphate (R01402, EC 2.4.2.28). Catalysed by 5'-methylthioadenosine phosphorylase: Ga0123462_0934; purine-nucleoside/S-methyl-5'-thioadenosine phosphorylase / adenosine deaminase: Ga0123462_0726.
* S-Methyl-5-thio-D-ribose 1-phosphate <=> S-Methyl-5-thio-D-ribulose 1-phosphate (R04420, EC 5.3.1.23). Catalysed by methylthioribose-1-phosphate isomerase: Ga0123462_2278.
* Methanethiol => L-Methionine. O-Acetyl-L-homoserine + Methanethiol <=> L-Methionine + Acetate (R00651, EC 2.5.1.49). Catalysed by O-acetylhomoserine (thiol)-lyase: Ga0123462_0336.
* L-Homoserine => O-Acetyl-L-homoserine. Acetyl-CoA + L-Homoserine <=> CoA + O-Acetyl-L-homoserine (R01776, EC 2.3.1.31). Catalysed by homoserine O-succinyltransferase/O-acetyltransferase: Ga0123462_0335.
* O-Acetyl-L-homoserine => L-Homocysteine. O-Acetyl-L-homoserine + Hydrogen sulfide <=> L-Homocysteine + Acetate (R01287, EC 2.5.1.49). Catalysed by O-acetylhomoserine (thiol)-lyase: Ga0123462_0336.
* O-Acetyl-L-homoserine => L-Homocysteine. O-Acetyl-L-homoserine + Thiosulfate + Thioredoxin + H+ <=> L-Homocysteine + Sulfite + Thioredoxin disulfide + Acetate (R02026). Catalysed by O-acetylhomoserine (thiol)-lyase: Ga0123462_0336.
* 2-Oxobutanoate <=> (S)-2-Aminobutanoate. (S)-2-Aminobutanoate + 2-Oxoglutarate <=> 2-Oxobutanoate + L-Glutamate (R10991, EC 2.6.1.42). Catalysed by branched-chain amino acid aminotransferase: Ga0123462_1975.
* (S)-2-Aminobutanoate => gamma-L-Glutamyl-L-2-aminobutyrate. ATP + L-Glutamate + (S)-2-Aminobutanoate <=> ADP + Orthophosphate + gamma-L-Glutamyl-L-2-aminobutyrate (R10993, EC 6.3.2.2). Catalysed by glutamate---cysteine ligase: Ga0123462_2189.
* 3-Sulfino-L-alanine => 3-Sulfinylpyruvate. 3-Sulfino-L-alanine + 2-Oxoglutarate <=> 3-Sulfinylpyruvate + L-Glutamate (R02619, EC 2.6.1.1). Catalysed by aspartate aminotransferase: Ga0123462_1580.
* L-Cysteine <=> Mercaptopyruvate. L-Cysteine + 2-Oxoglutarate <=> Mercaptopyruvate + Glutamate (R00896, EC 2.6.1.1). Catalysed by aspartate aminotransferase: Ga0123462_1580.
* L-Cysteate <=> 3-Sulfopyruvate. L-Cysteate + 2-Oxoglutarate <=> 3-Sulfopyruvate + L-Glutamate (R02433, EC 2.6.1.1). Catalysed by aspartate aminotransferase: Ga0123462_1580.
* O-Phospho-L-serine <=> 3-Phosphonooxypyruvate. O-Phospho-L-serine + 2-Oxoglutarate <=> 3-Phosphonooxypyruvate + L-Glutamate (R04173, EC 2.6.1.52). Catalysed by phosphoserine aminotransferase: Ga0123462_1428.
* 3-Phosphonooxypyruvate <=> 3-Phospho-D-glycerate. 3-Phospho-D-glycerate + NAD+ <=> 3-Phosphonooxypyruvate + NADH + H+ (R01513, EC 1.1.1.95). Catalysed by D-3-phosphoglycerate dehydrogenase / 2-oxoglutarate reductase: Ga0123462_1163.
* O-Phospho-L-serine => L-Cysteine. O-Phospho-L-serine + Hydrogen sulfide <=> L-Cysteine + Orthophosphate (R07274, EC 2.5.1.47). Catalysed by cysteine synthase: Ga0123462_0401.
* O-Acetyl-L-serine => S-Sulfo-L-cysteine. O-Acetyl-L-serine + Thiosulfate <=> S-Sulfo-L-cysteine + Acetate (R03132, EC 2.5.1.144). Catalysed by S-sulfo-L-cysteine synthase (O-acetyl-L-serine-dependent): Ga0123462_0324.
* (2R)-3-Sulfolactate <=> 3-Sulfopyruvate. (2R)-3-Sulfolactate + NAD+ <=> 3-Sulfopyruvate + NADH + H+ (R07136, EC 1.1.1.37). Catalysed by malate dehydrogenase: Ga0123462_0964.

[Compounds on the reference map, across all species]
S-Adenosyl-L-methionine; S-Adenosyl-L-homocysteine; Pyruvate; L-Alanine; L-Aspartate; Glutathione; Sulfate; L-Serine; L-Methionine; Sulfite; L-Cysteine; 2-Oxobutanoate; L-Homocysteine; 5'-Methylthioadenosine; 3-Phospho-D-glycerate; L-Homoserine; Hydrogen sulfide; Methanethiol; L-Aspartate 4-semialdehyde; L-Cystine; L-Cysteate; 3-Sulfino-L-alanine; D-Cysteine; Mercaptopyruvate; O-Acetyl-L-serine; O-Phospho-L-serine; O-Acetyl-L-homoserine; O-Phospho-L-homoserine; O-Succinyl-L-homoserine; S-Adenosylmethioninamine; 4-Methylthio-2-oxobutanoic acid; 1-Aminocyclopropane-1-carboxylate; L-Homocystine; Thiocysteine; Dehydroalanine; L-Cystathionine; (S)-2-Aminobutanoate; L-Methionine S-oxide; 4-Phospho-L-aspartate; 5-Methylthio-D-ribose; N-Formylmethionine; 3-Phosphonooxypyruvate; S-Inosyl-L-homocysteine; S-Ribosyl-L-homocysteine; S-Methyl-5-thio-D-ribose 1-phosphate; S-Methyl-5-thio-D-ribulose 1-phosphate; Nicotianamine; Aminoacyl-L-methionine; S-Glutathionyl-L-cysteine; 3-Sulfinylpyruvate; 3-Sulfopyruvate; 3-Mercaptolactate; S-Sulfo-L-cysteine; Ethylene; 3-(Methylthio)propanoate; Sulfur dioxide; 1-Deoxy-D-xylulose 5-phosphate; HSO3-; (S)-3-Sulfolactate; (2R)-3-Sulfolactate; 1,2-Dihydroxy-5-(methylthio)pent-1-en-3-one; 2,3-Diketo-5-methylthiopentyl-1-phosphate; 2-Hydroxy-3-keto-5-methylthiopentenyl-1-phosphate; N-Acyl-L-homoserine lactone; 5'-S-Methyl-5'-thioinosine; gamma-L-Glutamyl-L-2-aminobutyrate; Ophthalmate; S-Methyl-1-thio-D-xylulose 5-phosphate

[Modules complete in this genome]
* Cysteine biosynthesis, serine => cysteine (M00021)

[Related pathways]
* Glycolysis / Gluconeogenesis; Alanine, aspartate and glutamate metabolism; Glycine, serine and threonine metabolism; Valine, leucine and isoleucine biosynthesis; Taurine and hypotaurine metabolism; Glutathione metabolism; Pyruvate metabolism; Propanoate metabolism; Pantothenate and CoA biosynthesis; Terpenoid backbone biosynthesis; Sulfur metabolism
